MapMan bin: Cell wall organisation > hemicellulose > heteromannan > modification and degradation > mannan O-acetyltransferase (MOAT)
Species: Eucalyptus grandis
Database: MapMan bin assignment (PLAZA 5.0)
Identifier: 21.2.3.2.1
Parent bin: Cell wall organisation > hemicellulose > heteromannan > modification and degradation

Genes assigned to this bin (2):
- LOC104441639 (protein trichome birefringence-like 23)
- LOC104443378 (protein trichome birefringence-like 25)
